Phenylalanine metabolism in Bacillus licheniformis 5NAP23
Subsystem of AGORA2 Bacillus licheniformis 5NAP23, a genome-scale metabolic model of Bacillus licheniformis 5NAP23, version 2.01. It holds 11 reactions and 11 genes.

- D-Erythrose 4-phosphate + H2O + Phosphoenolpyruvate -> 2-Dehydro-3-deoxy-D-arabino-heptonate 7-phosphate + phosphate in the cytosol. 3-deoxy-D-arabino-heptulosonate 7-phosphate synthetase (EC 4.1.2.15), encoded by unknown genes and Bacillus_licheniformis_5NAP23__.RAST.CDS.2179. MetaNetX MNXR1486.
- 2-Dehydro-3-deoxy-D-arabino-heptonate 7-phosphate -> 3-Dehydroquinate + phosphate in the cytosol. 3-dehydroquinate synthase (EC 4.2.3.4), encoded by Bacillus_licheniformis_5NAP23__.RAST.CDS.2945. MetaNetX MNXR1594.
- 3-Dehydroquinate -> 3-Dehydroshikimate + H2O in the cytosol. 3-dehydroquinate dehydratase, irreversible (EC 4.2.1.10), encoded by Bacillus_licheniformis_5NAP23__.RAST.CDS.4486 or Bacillus_licheniformis_5NAP23__.RAST.CDS.2724. MetaNetX MNXR55233.
- 3-Dehydroshikimate + H+ + NADPH <-> NADP+ + Shikimate in the cytosol. shikimate dehydrogenase (EC 1.1.1.25), encoded by Bacillus_licheniformis_5NAP23__.RAST.CDS.2578. MetaNetX MNXR55917.
- ATP + Shikimate -> ADP + H+ + Shikimate 5-phosphate in the cytosol. shikimate kinase (EC 2.7.1.71), encoded by Bacillus_licheniformis_5NAP23__.RAST.CDS.1154. MetaNetX MNXR4842.
- Phosphoenolpyruvate + Shikimate 5-phosphate <-> 5-O-(1-Carboxyvinyl)-3-phosphoshikimate + phosphate in the cytosol. 3-phosphoshikimate 1-carboxyvinyltransferase (EC 2.5.1.19), encoded by Bacillus_licheniformis_5NAP23__.RAST.CDS.2955. MetaNetX MNXR4464.
- 5-O-(1-Carboxyvinyl)-3-phosphoshikimate -> chorismate + phosphate in the cytosol. chorismate synthase (EC 4.2.3.5), encoded by Bacillus_licheniformis_5NAP23__.RAST.CDS.2944. MetaNetX MNXR1160.
- chorismate -> Prephenate in the cytosol. chorismate mutase (EC 5.4.99.5), encoded by Bacillus_licheniformis_5NAP23__.RAST.CDS.2946. MetaNetX MNXR1159.
- L-Arogenate + Oxaloacetate <-> L-aspartate + Prephenate in the cytosol. L-arogenate:2-oxoglutarate aminotransferase (EC 2.6.1.57), encoded by Bacillus_licheniformis_5NAP23__.RAST.CDS.2953. MetaNetX MNXR8691.
- H+ + Prephenate -> CO2 + H2O + keto-phenylpyruvate in the cytosol. prephenate dehydratase (EC 4.2.1.51), encoded by Bacillus_licheniformis_5NAP23__.RAST.CDS.2398. MetaNetX MNXR4404.
- 2-Oxoglutarate + L-phenylalanine <-> L-glutamate + keto-phenylpyruvate in the cytosol. Phenylalanine Transaminase (EC 2.6.1.1, 2.6.1.42, 2.6.1.5, 2.6.1.57, 2.6.1.58, 2.6.1.9), encoded by Bacillus_licheniformis_5NAP23__.RAST.CDS.2953 and Bacillus_licheniformis_5NAP23__.RAST.CDS.2953. Rhea 25155; KEGG R00694; MetaNetX MNXR102631.

Genes: Bacillus_licheniformis_5NAP23__.RAST.CDS.2946, Bacillus_licheniformis_5NAP23__.RAST.CDS.2944, Bacillus_licheniformis_5NAP23__.RAST.CDS.2179, Bacillus_licheniformis_5NAP23__.RAST.CDS.2945, Bacillus_licheniformis_5NAP23__.RAST.CDS.4486, Bacillus_licheniformis_5NAP23__.RAST.CDS.2724, Bacillus_licheniformis_5NAP23__.RAST.CDS.2953, Bacillus_licheniformis_5NAP23__.RAST.CDS.2398, Bacillus_licheniformis_5NAP23__.RAST.CDS.2955, Bacillus_licheniformis_5NAP23__.RAST.CDS.2578, Bacillus_licheniformis_5NAP23__.RAST.CDS.1154